Pectin degradation in Eutrema halophilum

Class: Glycan metabolism. Proteins placed by automatic annotation (unreviewed entries).

Sub-pathway: 2-dehydro-3-deoxy-D-gluconate from pectin
Step 1 of 5: pectinesterase (EC 3.1.1.11). Genes: E4MXA5
  [(1->4)-alpha-D-galacturonosyl methyl ester](n) + n H2O = [(1->4)-alpha-D-galacturonosyl](n) + n methanol + n H(+) [RHEA:22380]
